Pathway: Steroid biosynthesis - Takifugu rubripes (torafugu)
KEGG pathway tru00100
Organism: Takifugu rubripes (torafugu) (Eukaryotes > Animals > Fishes > other Teleostei)
The steps and any description are KEGG's general ones. This genome's genes are matched to them by orthology.
Class: Metabolism > Lipid metabolism

Cholesterol biosynthesis, FPP => cholesterol (module M00101, complete in this genome)
(1) trans,trans-Farnesyl diphosphate => Presqualene diphosphate. 2 trans,trans-Farnesyl diphosphate <=> Diphosphate + Presqualene diphosphate (R00702, EC 2.5.1.21). Catalysed by farnesyl-diphosphate farnesyltransferase: fdft1 (101070689).
(2) Presqualene diphosphate => Squalene. Presqualene diphosphate + NADPH + H+ <=> Diphosphate + Squalene + NADP+ (R02872, EC 2.5.1.21). Catalysed by farnesyl-diphosphate farnesyltransferase: fdft1.
(3) Squalene => (S)-2,3-Epoxysqualene. Squalene + Oxygen + [Reduced NADPH---hemoprotein reductase] <=> (S)-2,3-Epoxysqualene + [Oxidized NADPH---hemoprotein reductase] + H2O (R02874, EC 1.14.14.17). Catalysed by squalene monooxygenase: sqlea (101073594).
(4) (S)-2,3-Epoxysqualene <=> Lanosterol (R03199, EC 5.4.99.7). Catalysed by lanosterol synthase: lss (101062227).
(5) Lanosterol => 4,4-Dimethyl-5alpha-cholesta-8,14,24-trien-3beta-ol. Lanosterol + 3 [Reduced NADPH---hemoprotein reductase] + 3 Oxygen <=> 4,4-Dimethyl-5alpha-cholesta-8,14,24-trien-3beta-ol + Formate + 3 [Oxidized NADPH---hemoprotein reductase] + 4 H2O (R05640, EC 1.14.14.154). Catalysed by sterol 14alpha-demethylase: cyp51a1 (101062187).
(6) 4,4-Dimethyl-5alpha-cholesta-8,14,24-trien-3beta-ol => 14-Demethyllanosterol. 14-Demethyllanosterol + NADP+ <=> 4,4-Dimethyl-5alpha-cholesta-8,14,24-trien-3beta-ol + NADPH + H+ (R05639, EC 1.3.1.70). Catalysed by Delta14-sterol reductase: tm7sf2 (101069224), 115252790; Delta14-sterol reductase (lamin-B receptor): lbr (101077221).
(7) 14-Demethyllanosterol => 4alpha-Methylzymosterol-4-carboxylate. 14-Demethyllanosterol + 6 Ferrocytochrome b5 + 3 Oxygen + 6 H+ <=> 4alpha-Methylzymosterol-4-carboxylate + 6 Ferricytochrome b5 + 4 H2O (R07509, EC 1.14.18.9). Catalysed by methylsterol monooxygenase: msmo1 (101070460).
(8) 4alpha-Methylzymosterol-4-carboxylate => 3-Keto-4-methylzymosterol. 4alpha-Methylzymosterol-4-carboxylate + NADP+ <=> 3-Keto-4-methylzymosterol + NADPH + H+ + CO2 (R07494, EC 1.1.1.170). Catalysed by sterol-4alpha-carboxylate 3-dehydrogenase (decarboxylating): nsdhl (101061359).
(9) 3-Keto-4-methylzymosterol => 4alpha-Methylzymosterol. 3-Keto-4-methylzymosterol + NADPH + H+ <=> 4alpha-Methylzymosterol + NADP+ (R07495, EC 1.1.1.270). Catalysed by 17beta-estradiol 17-dehydrogenase / 3beta-hydroxysteroid 3-dehydrogenase: hsd17b7 (101072277), hsd17b7 (101079626).
(10) 4alpha-Methylzymosterol => 4alpha-Carboxy-5alpha-cholesta-8,24-dien-3beta-ol. 4alpha-Methylzymosterol + 6 Ferrocytochrome b5 + 3 Oxygen + 6 H+ <=> 4alpha-Carboxy-5alpha-cholesta-8,24-dien-3beta-ol + 6 Ferricytochrome b5 + 4 H2O (R12403, EC 1.14.18.9). Catalysed by methylsterol monooxygenase: msmo1.
(11) 4alpha-Carboxy-5alpha-cholesta-8,24-dien-3beta-ol => Zymosterone. 4alpha-Carboxy-5alpha-cholesta-8,24-dien-3beta-ol + NADP+ <=> Zymosterone + NADPH + H+ + CO2 (R12404, EC 1.1.1.170). Catalysed by sterol-4alpha-carboxylate 3-dehydrogenase (decarboxylating): nsdhl.
(12) Zymosterone => Zymosterol. Zymosterone + NADPH + H+ <=> Zymosterol + NADP+ (R12405, EC 1.1.1.270). Catalysed by 17beta-estradiol 17-dehydrogenase / 3beta-hydroxysteroid 3-dehydrogenase: hsd17b7.
(13) Zymosterol <=> 5alpha-Cholest-8-en-3beta-ol. Zymosterol + NADPH + H+ <=> 5alpha-Cholest-8-en-3beta-ol + NADP+ (R07498, EC 1.3.1.72). Catalysed by Delta24-sterol reductase: dhcr24 (101075625).
(14) 5alpha-Cholest-8-en-3beta-ol => Lathosterol. Lathosterol <=> 5alpha-Cholest-8-en-3beta-ol (R03353, EC 5.3.3.5). Catalysed by cholestenol Delta-isomerase: ebp (101071497).
(15) Lathosterol => 7-Dehydrocholesterol. Lathosterol + 2 Ferrocytochrome b5 + Oxygen + 2 H+ <=> 7-Dehydrocholesterol + 2 Ferricytochrome b5 + 2 H2O (R07215, EC 1.14.19.20). Catalysed by Delta7-sterol 5-desaturase: sc5d (101067117).
(16) 7-Dehydrocholesterol => Cholesterol. Cholesterol + NAD+ <=> 7-Dehydrocholesterol + NADH + H+ (R01451, EC 1.3.1.21). Catalysed by 7-dehydrocholesterol reductase: 101071896, 115251974. Alternatively: Cholesterol + NADP+ <=> 7-Dehydrocholesterol + NADPH + H+ (R01456, EC 1.3.1.21). Catalysed by 7-dehydrocholesterol reductase: 101071896, 115251974.

Cholecalciferol biosynthesis (module M00103, complete in this genome)
(1) 7-Dehydrocholesterol => Vitamin D3. 7-Dehydrocholesterol + hn <=> Vitamin D3 (R03311). Non-enzymatic.
(2) Vitamin D3 => Calcidiol. Calcidiol + [Oxidized NADPH---hemoprotein reductase] + H2O <=> Vitamin D3 + [Reduced NADPH---hemoprotein reductase] + Oxygen (R03611, EC 1.14.14.24). Catalysed by vitamin D 25-hydroxylase: cyp2r1 (101071742).
(3) Calcidiol => Calcitriol. Calcidiol + 2 Reduced adrenal ferredoxin + 2 H+ + Oxygen <=> Calcitriol + Oxidized adrenal ferredoxin + H2O (R03610, EC 1.14.15.18). Catalysed by calcidiol 1-monooxygenase (25-hydroxyvitamin D3 1alpha-hydroxylase): cyp27b1 (101062641).

Further reactions
  Obtusifoliol => 4alpha-Methyl-5alpha-ergosta-8,14,24(28)-trien-3beta-ol. Obtusifoliol + 3 [Reduced NADPH---hemoprotein reductase] + 3 Oxygen <=> 4alpha-Methyl-5alpha-ergosta-8,14,24(28)-trien-3beta-ol + Formate + 3 [Oxidized NADPH---hemoprotein reductase] + 4 H2O (R05731, EC 1.14.14.154). Catalysed by sterol 14alpha-demethylase: cyp51a1.
  4alpha-Methyl-5alpha-ergosta-8,14,24(28)-trien-3beta-ol => 4alpha-Methylfecosterol. 4alpha-Methyl-5alpha-ergosta-8,14,24(28)-trien-3beta-ol + NADPH + H+ <=> 4alpha-Methylfecosterol + NADP+ (R07483, EC 1.3.1.70). Catalysed by Delta14-sterol reductase: tm7sf2, 115252790.
  4alpha-Methylfecosterol <=> 24-Methylenelophenol (R07484, EC 5.3.3.5). Catalysed by cholestenol Delta-isomerase: ebp.
  Delta7-Avenasterol => 5-Dehydroavenasterol. Delta7-Avenasterol + 2 Ferrocytochrome b5 + Oxygen + 2 H+ <=> 5-Dehydroavenasterol + 2 Ferricytochrome b5 + 2 H2O (R07486, EC 1.14.19.20). Catalysed by Delta7-sterol 5-desaturase: sc5d.
  5-Dehydroavenasterol <=> Isofucosterol (R07487, EC 1.3.1.21). Catalysed by 7-dehydrocholesterol reductase: 101071896, 115251974.
  Isofucosterol => beta-Sitosterol. Isofucosterol + NADPH + H+ <=> beta-Sitosterol + NADP+ (R07488, EC 1.3.1.-). Catalysed by Delta24-sterol reductase: dhcr24.
  Episterol => 5-Dehydroepisterol. Episterol + 2 Ferrocytochrome b5 + Oxygen + 2 H+ <=> 5-Dehydroepisterol + 2 Ferricytochrome b5 + 2 H2O (R07491, EC 1.14.19.20). Catalysed by Delta7-sterol 5-desaturase: sc5d.
  5-Dehydroepisterol <=> 24-Methylenecholesterol (R07492, EC 1.3.1.21). Catalysed by 7-dehydrocholesterol reductase: 101071896, 115251974.
  24-Methylenecholesterol => Campesterol. 24-Methylenecholesterol + NADPH + H+ <=> Campesterol + NADP+ (R07493, EC 1.3.1.-). Catalysed by Delta24-sterol reductase: dhcr24.
  Episterol => 5,7,24(28)-Ergostatrienol. Episterol + 2 Ferrocytochrome b5 + Oxygen + 2 H+ <=> 5,7,24(28)-Ergostatrienol + 2 Ferricytochrome b5 + 2 H2O (R07505). Catalysed by Delta7-sterol 5-desaturase: sc5d.
  24-Methylenecholesterol => 24-epi-Campesterol. 24-Methylenecholesterol + NADPH + H+ <=> 24-epi-Campesterol + NADP+ (R11096, EC 1.3.1.-). Catalysed by Delta24-sterol reductase: dhcr24.
  Lanosterol <=> 24,25-Dihydrolanosterol. Lanosterol + NADPH + H+ <=> 24,25-Dihydrolanosterol + NADP+ (R03689, EC 1.3.1.72). Catalysed by Delta24-sterol reductase: dhcr24.
  Lanosterol => 4,4-Dimethyl-5alpha-cholesta-8,14,24-trien-3beta-ol. Lanosterol + 6 Reduced ferredoxin + 6 H+ + 3 Oxygen <=> 4,4-Dimethyl-5alpha-cholesta-8,14,24-trien-3beta-ol + Formate + 6 Oxidized ferredoxin + 4 H2O (R12323, EC 1.14.15.36). Catalysed by sterol 14alpha-demethylase: cyp51a1.
  14-Demethyllanosterol <=> 4,4-Dimethyl-5alpha-cholesta-8-en-3beta-ol. 14-Demethyllanosterol + NADPH + H+ <=> 4,4-Dimethyl-5alpha-cholesta-8-en-3beta-ol + NADP+ (R07499, EC 1.3.1.72). Catalysed by Delta24-sterol reductase: dhcr24.
  Zymosterol <=> 5alpha-Cholesta-7,24-dien-3beta-ol (R04804, EC 5.3.3.5). Catalysed by cholestenol Delta-isomerase: ebp.
  7-Dehydrodesmosterol <=> 7-Dehydrocholesterol. 7-Dehydrodesmosterol + NADPH + H+ <=> 7-Dehydrocholesterol + NADP+ (R07507, EC 1.3.1.72). Catalysed by Delta24-sterol reductase: dhcr24.
  Lathosterol <=> 5alpha-Cholesta-7,24-dien-3beta-ol. Lathosterol + NADP+ <=> 5alpha-Cholesta-7,24-dien-3beta-ol + NADPH + H+ (R05703, EC 1.3.1.72). Catalysed by Delta24-sterol reductase: dhcr24.
  Cholesterol <=> Desmosterol. Cholesterol + NADP+ <=> Desmosterol + H+ + NADPH (R01457, EC 1.3.1.72). Catalysed by Delta24-sterol reductase: dhcr24.
  Cholesterol <=> Cholesterol ester. Acyl-CoA + Cholesterol <=> CoA + Cholesterol ester (R01461, EC 2.3.1.26). Catalysed by sterol O-acyltransferase: 101077060, soat2 (101072139), soat1 (105417935).
  Cholesterol ester => Cholesterol. Cholesterol ester + H2O <=> Cholesterol + Fatty acid (R01462, EC 3.1.1.13). Catalysed by lysosomal acid lipase/cholesteryl ester hydrolase: lipf (101074906); bile salt-stimulated lipase: 101069939, 101070169, 101064502, 115250139.
  Calcidiol => Secalciferol. Calcidiol + 2 Reduced adrenal ferredoxin + 2 H+ + Oxygen <=> Secalciferol + 2 Oxidized adrenal ferredoxin + H2O (R09516, EC 1.14.15.16). Catalysed by vitamin D3 24-hydroxylase: cyp24a1 (101077963).
  Calcitriol => Calcitetrol. Calcitriol + 2 Reduced adrenal ferredoxin + 2 H+ + Oxygen <=> Calcitetrol + 2 Oxidized adrenal ferredoxin + H2O (R09515, EC 1.14.15.16). Catalysed by vitamin D3 24-hydroxylase: cyp24a1.

Compounds on the reference map, across all species
Cholesterol; trans,trans-Farnesyl diphosphate; Squalene; (S)-2,3-Epoxysqualene; 7-Dehydrocholesterol; Lathosterol; Calcidiol; Calcitriol; Ergosterol; Lanosterol; beta-Sitosterol; Campesterol; Desmosterol; Cycloartenol; Obtusifoliol; Cycloeucalenol; Cholesterol ester; Presqualene diphosphate; 5alpha-Cholest-8-en-3beta-ol; Fecosterol; 4alpha-Methylzymosterol; 7-Dehydrodesmosterol; 14-Demethyllanosterol; 24,25-Dihydrolanosterol; Zymosterol; 5alpha-Cholesta-7,24-dien-3beta-ol; Ergosta-5,7,22,24(28)-tetraen-3beta-ol; Vitamin D2; Stigmasterol; Vitamin D3; Secalciferol; Brassicasterol; Isofucosterol; 24-Methylidenecycloartanol; 4,4-Dimethyl-5alpha-cholesta-8,14,24-trien-3beta-ol; 4alpha-Methyl-5alpha-ergosta-8,14,24(28)-trien-3beta-ol; 24-Methylenelophenol; 24-Ethylidenelophenol; 4alpha-Methylfecosterol; Episterol; 5-Dehydroepisterol; 24-Methylenecholesterol; Delta7-Avenasterol; 5-Dehydroavenasterol; 4alpha-Methylzymosterol-4-carboxylate; 3-Keto-4-methylzymosterol; 4,4-Dimethyl-5alpha-cholesta-8-en-3beta-ol; Calcitetrol; 24-epi-Campesterol; 4alpha-Carboxy-5alpha-cholesta-8,24-dien-3beta-ol; 3beta-Hydroxy-4beta,14alpha-dimethyl-9beta,19-cyclo-5alpha-ergost-24(24(1))-en-4alpha-carboxylate; 3beta-Hydroxyergosta-7,24(24(1))-dien-4alpha-carboxylate; 4alpha-Carboxy-stigmasta-7,24(24(1))-dien-3beta-ol; Cycloeucalenone; Episterone; Avenastenone; Zymosterone

Modules complete in this genome
  Cholecalciferol biosynthesis (M00103)
  Cholesterol biosynthesis, FPP => cholesterol (M00101)

Related pathways
  Primary bile acid biosynthesis; Steroid hormone biosynthesis; Terpenoid backbone biosynthesis
